DUMP biosynthesis in Beauveria bassiana ARSEF 2860

Class: Pyrimidine metabolism. Proteins placed by automatic annotation (unreviewed entries).

Sub-pathway: dUMP from dCTP (dUTP route)
Step 2 of 2: dUTP diphosphatase (EC 3.6.1.23). Genes: BBA_00350 (J4WLY4)
  dUTP + H2O = dUMP + diphosphate + H(+) [RHEA:10248]
